EMBL GEMs Actinomyces hordeovulneris DSM 20732: Transport, Outer Membrane
Organism: Actinomyces hordeovulneris DSM 20732
11 reactions and 1 gene.
The model file names no subsystems; reactions are grouped by the subsystem or pathway that their identifiers have in BiGG, VMH, KEGG or MetaCyc, so a group may be only a fragment of its pathway.

1. Arsenate transporter (extracellular to periplasm)
   Arsenate [extracellular space] ⇌ Arsenate [periplasm]
   Genes: WP_073825806.1

2. Benzoate transport via diffusion (extracellular to periplasm)
   Benzoate [extracellular space] ⇌ Benzoate [periplasm]
   Genes: WP_073825806.1

3. Deoxycytidine transport via diffusion (extracellular to periplasm)
   Deoxycytidine [extracellular space] ⇌ Deoxycytidine [periplasm]

4. Fatty acid (dodecanoate) transport via facilitated irreversible diffusion (extracellular to periplasm)
   Dodecanoate (n-C12:0) [extracellular space] → Dodecanoate (n-C12:0) [periplasm]

5. Guanine transport via diffusion (extracellular to periplasm)
   Guanine [extracellular space] ⇌ Guanine [periplasm]
   Genes: WP_073825806.1

6. Hexadecenoate transport via facilitated irreversible diffusion (extracellular to periplasm)
   Hexadecenoate (n-C16:1) [extracellular space] → Hexadecenoate (n-C16:1) [periplasm]

7. Inosine transport via diffusion (extracellular to periplasm)
   Inosine [extracellular space] ⇌ Inosine [periplasm]

8. Salmochelin S4 Fe III transport via ton system extracellular
   H+ [periplasm] + Salmochelin-S4-Fe-III [extracellular space] → H+ [cytosol] + Salmochelin-S4-Fe-III [periplasm]

9. Toluene  outer membrane porin transport
   Toluene [extracellular space] ⇌ Toluene [periplasm]
   Genes: WP_073825806.1

10. Tetradecanoate transport via facilitated irreversible diffusion (extracellular to periplasm)
   Tetradecanoate (n-C14:0) [extracellular space] → Tetradecanoate (n-C14:0) [periplasm]

11. Uridine transport via diffusion (extracellular to periplasm)
   Uridine [extracellular space] ⇌ Uridine [periplasm]